EMBL GEMs Saprospira grandis str Lewin: Glycerophospholipid metabolism
Organism: Saprospira grandis str Lewin
63 reactions and 8 genes.
The model file names no subsystems; reactions are grouped by the subsystem or pathway that their identifiers have in BiGG, VMH, KEGG or MetaCyc, so a group may be only a fragment of its pathway.

1. 2-acyl-glycerophospho-ethanolamine acyltransferase (n-C14:1) (2AGPEAT141)
   2-Acyl-sn-glycero-3-phosphoethanolamine (n-C14:1) + ATP + Tetradecenoate (n-C14:1) -> AMP + Phosphatidylethanolamine (ditetradec-7-enoyl, n-C14:1) + Diphosphate  (cytosol)

2. 2-acyl-glycerophospho-glycerol acyltransferase (n-C14:0) (2AGPGAT140)
   2-Acyl-sn-glycero-3-phosphoglycerol (n-C14:0) + ATP + Tetradecanoate (n-C14:0) -> AMP + Phosphatidylglycerol (ditetradecanoyl, n-C14:0) + Diphosphate  (cytosol)

3. 2-acyl-glycerophospho-glycerol acyltransferase (n-C14:1) (2AGPGAT141)
   2-Acyl-sn-glycero-3-phosphoglycerol (n-C14:1) + ATP + Tetradecenoate (n-C14:1) -> AMP + Phosphatidylglycerol (ditetradec-7-enoyl, n-C14:1) + Diphosphate  (cytosol)

4. 2-acyl-glycerophospho-glycerol acyltransferase (n-C16:1) (2AGPGAT161)
   2-Acyl-sn-glycero-3-phosphoglycerol (n-C16:1) + ATP + Hexadecenoate (n-C16:1) -> AMP + Phosphatidylglycerol (dihexadec-9-enoyl, n-C16:1) + Diphosphate  (cytosol)

5. Diacylglycerol kinase (n-C14:0) (DAGK140)
   1,2-Diacyl-sn-glycerol (ditetradecanoyl, n-C14:0) + ATP -> ADP + H+ + 1,2-ditetradecanoyl-sn-glycerol 3-phosphate  (cytosol)

6. CDP-diacylglycerol synthetase (n-C14:0) (DASYN140), EC 2.7.7.41
   CTP + H+ + 1,2-ditetradecanoyl-sn-glycerol 3-phosphate -> CDP-1,2-ditetradecanoylglycerol + Diphosphate  (cytosol)
   Genes: WP_015691849.1

7. Phosphatidylglycerol synthase (n-C14:0) (PGSA140)
   CDP-1,2-ditetradecanoylglycerol + Glycerol 3-phosphate -> CMP + H+ + Phosphatidylglycerophosphate (ditetradecanoyl, n-C14:0)  (cytosol)

8. Phosphatidylglycerol phosphate phosphatase (n-C14:0) (PGPP140)
   H2O + Phosphatidylglycerophosphate (ditetradecanoyl, n-C14:0) -> Phosphatidylglycerol (ditetradecanoyl, n-C14:0) + Phosphate  (cytosol)

9. Phosphatidylserine syntase (n-C14:0) (PSSA140)
   CDP-1,2-ditetradecanoylglycerol + L-Serine -> CMP + H+ + Phosphatidylserine (ditetradecanoyl, n-C14:0)  (cytosol)
   Genes: WP_015692670.1

10. Phosphatidylserine decarboxylase (n-C14:0) (PSD140)
   H+ + Phosphatidylserine (ditetradecanoyl, n-C14:0) -> CO2 + Phosphatidylethanolamine (ditetradecanoyl, n-C14:0)  (cytosol)
   Genes: WP_015693506.1

11. Diacylglycerol kinase (n-C16:0) (DAGK160), EC 2.7.1.107
   1,2-Diacyl-sn-glycerol (dihexadecanoyl, n-C16:0) + ATP -> ADP + H+ + 1,2-dihexadecanoyl-sn-glycerol 3-phosphate  (cytosol)

12. CDP-diacylglycerol synthetase (n-C16:0) (DASYN160), EC 2.7.7.41
   CTP + H+ + 1,2-dihexadecanoyl-sn-glycerol 3-phosphate -> CDP-1,2-dihexadecanoylglycerol + Diphosphate  (cytosol)
   Genes: WP_015691849.1 or WP_015692376.1

13. CDPPT160
   CDP-1,2-dihexadecanoylglycerol + Myo-Inositol -> CMP + H+ + Phosphatidyl 1D myo inositol  (cytosol)

14. Phosphatidylserine syntase (n-C16:0) (PSSA160), EC 2.7.8.8
   CDP-1,2-dihexadecanoylglycerol + L-Serine -> CMP + H+ + Phosphatidylserine (dihexadecanoyl, n-C16:0)  (cytosol)
   Genes: WP_015692670.1

15. Phosphatidylserine decarboxylase (n-C16:0) (PSD160), EC 4.1.1.65
   H+ + Phosphatidylserine (dihexadecanoyl, n-C16:0) -> CO2 + Phosphatidylethanolamine (dihexadecanoyl, n-C16:0)  (cytosol)
   Genes: WP_015693506.1

16. Diacylglycerol kinase (n-C16:1) (DAGK161)
   1,2-Diacyl-sn-glycerol (dihexadec-9-enoyl, n-C16:1) + ATP -> ADP + H+ + 1,2-dihexadec-9-enoyl-sn-glycerol 3-phosphate  (cytosol)

17. CDP-diacylglycerol synthetase (n-C16:1) (DASYN161), EC 2.7.7.41
   CTP + H+ + 1,2-dihexadec-9-enoyl-sn-glycerol 3-phosphate -> CDP-1,2-dihexadec-9-enoylglycerol + Diphosphate  (cytosol)
   Genes: WP_015691849.1

18. Phosphatidylserine syntase (n-C16:1) (PSSA161), EC 2.7.8.8
   CDP-1,2-dihexadec-9-enoylglycerol + L-Serine -> CMP + H+ + Phosphatidylserine (dihexadec-9-enoyl, n-C16:1)  (cytosol)
   Genes: WP_015692670.1

19. Phosphatidylserine decarboxylase (n-C16:1) (PSD161), EC 4.1.1.65
   H+ + Phosphatidylserine (dihexadec-9-enoyl, n-C16:1) -> CO2 + Phosphatidylethanolamine (dihexadec-9enoyl, n-C16:1)  (cytosol)
   Genes: WP_015693506.1

20. Lysophospholipase L2 (2-acylglycerophosphoethanolamine, n-C12:0) (LPLIPAL2E120)
   2-Acyl-sn-glycero-3-phosphoethanolamine (n-C12:0) + H2O -> Dodecanoate (n-C12:0) + Sn-Glycero-3-phosphoethanolamine + H+  (cytosol)

21. Glycerophosphodiester phosphodiesterase (Glycerophosphoethanolamine) (GPDDA2), EC 3.1.4.46
   Sn-Glycero-3-phosphoethanolamine + H2O -> Ethanolamine + Glycerol 3-phosphate + H+  (cytosol)
   Genes: WP_041329527.1

22. Glycerol-3-phosphate acyltransferase (C12:0) (G3PAT120), EC 2.3.1.15
   Dodecanoyl-ACP (n-C12:0ACP) + Glycerol 3-phosphate -> 1-dodecanoyl-sn-glycerol 3-phosphate + Acyl carrier protein  (cytosol)

23. 1-tetradecanoyl-sn-glycerol 3-phosphate O-acyltransferase (n-C12:0) (AGPAT120), EC 2.3.1.51
   1-dodecanoyl-sn-glycerol 3-phosphate + Dodecanoyl-ACP (n-C12:0ACP) -> Acyl carrier protein + 1,2-didodecanoyl-sn-glycerol 3-phosphate  (cytosol)

24. CDP-diacylglycerol synthetase (n-C12:0) (DASYN120), EC 2.7.7.41
   CTP + H+ + 1,2-didodecanoyl-sn-glycerol 3-phosphate -> CDP-1,2-didodecanoylglycerol + Diphosphate  (cytosol)
   Genes: WP_015691849.1

25. CDP-Diacylglycerol pyrophostatase (n-C12:0) (CDAPPA120), EC 3.6.1.26
   CDP-1,2-didodecanoylglycerol + H2O -> CMP + 2 H+ + 1,2-didodecanoyl-sn-glycerol 3-phosphate  (cytosol)

26. Phosphatidylserine syntase (n-C12:0) (PSSA120), EC 2.7.8.8
   CDP-1,2-didodecanoylglycerol + L-Serine -> CMP + H+ + Phosphatidylserine (didodecanoyl, n-C12:0)  (cytosol)
   Genes: WP_015692670.1

27. Phosphatidylserine decarboxylase (n-C12:0) (PSD120), EC 4.1.1.65
   H+ + Phosphatidylserine (didodecanoyl, n-C12:0) -> CO2 + Phosphatidylethanolamine (didodecanoyl, n-C12:0)  (cytosol)
   Genes: WP_015693506.1

28. Glycerol-3-phosphate acyltransferase (C14:0) (G3PAT140), EC 2.3.1.15
   Glycerol 3-phosphate + Myristoyl-ACP (n-C14:0ACP) -> 1-tetradecanoyl-sn-glycerol 3-phosphate + Acyl carrier protein  (cytosol)

29. 1-tetradecanoyl-sn-glycerol 3-phosphate O-acyltransferase (n-C14:0) (AGPAT140), EC 2.3.1.51
   1-tetradecanoyl-sn-glycerol 3-phosphate + Myristoyl-ACP (n-C14:0ACP) -> Acyl carrier protein + 1,2-ditetradecanoyl-sn-glycerol 3-phosphate  (cytosol)

30. Glycerol-3-phosphate acyltransferase (C16:0) (G3PAT160), EC 2.3.1.15
   Glycerol 3-phosphate + Palmitoyl-ACP (n-C16:0ACP) -> 1-hexadecanoyl-sn-glycerol 3-phosphate + Acyl carrier protein  (cytosol)

31. 1-hexadecanoyl-sn-glycerol 3-phosphate O-acyltransferase (n-C16:0) (AGPAT160), EC 2.3.1.51
   1-hexadecanoyl-sn-glycerol 3-phosphate + Palmitoyl-ACP (n-C16:0ACP) -> Acyl carrier protein + 1,2-dihexadecanoyl-sn-glycerol 3-phosphate  (cytosol)

32. Glycerol-3-phosphate acyltransferase (C18:0) (G3PAT180), EC 2.3.1.15
   Glycerol 3-phosphate + Octadecanoyl-ACP (n-C18:0ACP) -> 1-octadecanoyl-sn-glycerol 3-phosphate + Acyl carrier protein  (cytosol)

33. 1-octadecanoyl-sn-glycerol 3-phosphate O-acyltransferase (n-C18:0) (AGPAT180), EC 2.3.1.51
   1-octadecanoyl-sn-glycerol 3-phosphate + Octadecanoyl-ACP (n-C18:0ACP) -> Acyl carrier protein + 1,2-dioctadecanoyl-sn-glycerol 3-phosphate  (cytosol)

34. CDP-diacylglycerol synthetase (n-C18:0) (DASYN180), EC 2.7.7.41
   CTP + H+ + 1,2-dioctadecanoyl-sn-glycerol 3-phosphate -> CDP-1,2-dioctadecanoylglycerol + Diphosphate  (cytosol)
   Genes: WP_015691849.1

35. Phosphatidylserine syntase (n-C18:0) (PSSA180), EC 2.7.8.8
   CDP-1,2-dioctadecanoylglycerol + L-Serine -> CMP + H+ + Phosphatidylserine (dioctadecanoyl, n-C18:0)  (cytosol)
   Genes: WP_015692670.1

36. Phosphatidylserine decarboxylase (n-C18:0) (PSD180), EC 4.1.1.65
   H+ + Phosphatidylserine (dioctadecanoyl, n-C18:0) -> CO2 + Phosphatidylethanolamine (dioctadecanoyl, n-C18:0)  (cytosol)
   Genes: WP_015693506.1

37. Glycerol-3-phosphate acyltransferase (C18:1) (G3PAT181), EC 2.3.1.15
   Glycerol 3-phosphate + Cis-octadec-11-enoyl-[acyl-carrier protein] (n-C18:1) -> 1-octadec-11-enoyl-sn-glycerol 3-phosphate + Acyl carrier protein  (cytosol)

38. 1-octadec-7-enoyl-sn-glycerol 3-phosphate O-acyltransferase (n-C18:1) (AGPAT181), EC 2.3.1.51
   1-octadec-11-enoyl-sn-glycerol 3-phosphate + Cis-octadec-11-enoyl-[acyl-carrier protein] (n-C18:1) -> Acyl carrier protein + 1,2-dioctadec-11-enoyl-sn-glycerol 3-phosphate  (cytosol)

39. CDP-diacylglycerol synthetase (n-C18:1) (DASYN181), EC 2.7.7.41
   CTP + H+ + 1,2-dioctadec-11-enoyl-sn-glycerol 3-phosphate -> CDP-1,2-dioctadec-11-enoylglycerol + Diphosphate  (cytosol)
   Genes: WP_015691849.1

40. Phosphatidylserine syntase (n-C18:1) (PSSA181), EC 2.7.8.8
   CDP-1,2-dioctadec-11-enoylglycerol + L-Serine -> CMP + H+ + Phosphatidylserine (dioctadec-11-enoyl, n-C18:1)  (cytosol)
   Genes: WP_015692670.1

41. Phosphatidylserine decarboxylase (n-C18:1) (PSD181), EC 4.1.1.65
   H+ + Phosphatidylserine (dioctadec-11-enoyl, n-C18:1) -> CO2 + Phosphatidylethanolamine (dioctadec-11-enoyl, n-C18:1)  (cytosol)
   Genes: WP_015693506.1

42. Glycerol-3-phosphate dehydrogenase (NAD) (G3PD1), EC 1.1.1.94
   Glycerol 3-phosphate + NAD+ <-> Dihydroxyacetone phosphate + H+ + NADH  (cytosol)
   Genes: WP_015693910.1

43. Glycerol 3 phosphate dehydrogenase  menaquinone 7 (G3PD4)
   Glycerol 3-phosphate + Menaquinone 7 -> Dihydroxyacetone phosphate + Menaquinol 7  (cytosol)
   Genes: WP_015694397.1

44. Lysophospholipase L2 (2-acylglycerophosphoethanolamine, n-C16:0) (LPLIPAL2E160), EC 3.1.1.5
   2-Acyl-sn-glycero-3-phosphoethanolamine (n-C16:0) + H2O -> Sn-Glycero-3-phosphoethanolamine + H+ + Hexadecanoate (n-C16:0)  (cytosol)
   Genes: WP_015692759.1

45. 2-acyl-glycerophospho-glycerol acyltransferase (n-C16:0) (2AGPGAT160)
   2-Acyl-sn-glycero-3-phosphoglycerol (n-C16:0) + ATP + Hexadecanoate (n-C16:0) -> AMP + Phosphatidylglycerol (dihexadecanoyl, n-C16:0) + Diphosphate  (cytosol)

46. Lysophospholipase L2 (2-acylglycerophosphoethanolamine, n-C18:0) (LPLIPAL2E180), EC 3.1.1.5
   2-Acyl-sn-glycero-3-phosphoethanolamine (n-C18:0) + H2O -> Sn-Glycero-3-phosphoethanolamine + H+ + Octadecanoate (n-C18:0)  (cytosol)
   Genes: WP_015692759.1

47. Lysophospholipase L2 (2-acylglycerophosphoethanolamine, n-C18:1) (LPLIPAL2E181)
   2-Acyl-sn-glycero-3-phosphoethanolamine (n-C18:1) + H2O -> Sn-Glycero-3-phosphoethanolamine + H+ + Octadecenoate (n-C18:1)  (cytosol)

48. Phosphatidate phosphatase (periplasmic, n-C16:0) (PAPA160pp), EC 3.1.3.4
   H2O + 1,2-dihexadecanoyl-sn-glycerol 3-phosphate -> 1,2-Diacyl-sn-glycerol (dihexadecanoyl, n-C16:0) + Phosphate  (periplasm)

49. Phosphatidate phosphatase (periplasmic, n-C16:1) (PAPA161pp)
   H2O + 1,2-dihexadec-9-enoyl-sn-glycerol 3-phosphate -> 1,2-Diacyl-sn-glycerol (dihexadec-9-enoyl, n-C16:1) + Phosphate  (periplasm)

50. Phospholipase A1 (phosphatidylethanolamine, n-C12:0) (periplasm) (PLIPA1E120pp)
   H2O + Phosphatidylethanolamine (didodecanoyl, n-C12:0) -> 2-Acyl-sn-glycero-3-phosphoethanolamine (n-C12:0) + Dodecanoate (n-C12:0) + H+  (periplasm)

51. Phospholipase A1 (phosphatidylethanolamine, n-C14:1) (periplasm) (PLIPA1E141pp)
   H2O + Phosphatidylethanolamine (ditetradec-7-enoyl, n-C14:1) -> 2-Acyl-sn-glycero-3-phosphoethanolamine (n-C14:1) + H+ + Tetradecenoate (n-C14:1)  (periplasm)

52. Phospholipase A1 (phosphatidylethanolamine, n-C16:0) (periplasm) (PLIPA1E160pp), EC 3.1.1.32
   H2O + Phosphatidylethanolamine (dihexadecanoyl, n-C16:0) -> 2-Acyl-sn-glycero-3-phosphoethanolamine (n-C16:0) + H+ + Hexadecanoate (n-C16:0)  (periplasm)

53. Phospholipase A1 (phosphatidylethanolamine, n-C18:0) (periplasm) (PLIPA1E180pp), EC 3.1.1.32
   H2O + Phosphatidylethanolamine (dioctadecanoyl, n-C18:0) -> 2-Acyl-sn-glycero-3-phosphoethanolamine (n-C18:0) + H+ + Octadecanoate (n-C18:0)  (periplasm)

54. Phospholipase A1 (phosphatidylethanolamine, n-C18:1) (periplasm) (PLIPA1E181pp)
   H2O + Phosphatidylethanolamine (dioctadec-11-enoyl, n-C18:1) -> 2-Acyl-sn-glycero-3-phosphoethanolamine (n-C18:1) + H+ + Octadecenoate (n-C18:1)  (periplasm)

55. Phospholipase A1 (phosphatidylglycerol, n-C14:1) (periplasm) (PLIPA1G141pp)
   H2O + Phosphatidylglycerol (ditetradec-7-enoyl, n-C14:1) -> 2-Acyl-sn-glycero-3-phosphoglycerol (n-C14:1) + H+ + Tetradecenoate (n-C14:1)  (periplasm)

56. Phospholipase A1 (phosphatidylglycerol, n-C16:0) (periplasm) (PLIPA1G160pp)
   H2O + Phosphatidylglycerol (dihexadecanoyl, n-C16:0) -> 2-Acyl-sn-glycero-3-phosphoglycerol (n-C16:0) + H+ + Hexadecanoate (n-C16:0)  (periplasm)

57. Phospholipase A1 (phosphatidylglycerol, n-C16:1) (periplasm) (PLIPA1G161pp)
   H2O + Phosphatidylglycerol (dihexadec-9-enoyl, n-C16:1) -> 2-Acyl-sn-glycero-3-phosphoglycerol (n-C16:1) + H+ + Hexadecenoate (n-C16:1)  (periplasm)

58. Phospholipase A2 (phosphatidylethanolamine, n-C14:0) (periplasm) (PLIPA2E140pp)
   H2O + Phosphatidylethanolamine (ditetradecanoyl, n-C14:0) -> 1-Acyl-sn-glycero-3-phosphoethanolamine (n-C14:0) + H+ + Tetradecanoate (n-C14:0)  (periplasm)

59. Lysophospholipase L1 (2-acylglycerophosphoethanolamine, n-C14:0) (periplasm) (LPLIPAL1E140pp)
   1-Acyl-sn-glycero-3-phosphoethanolamine (n-C14:0) + H2O -> Sn-Glycero-3-phosphoethanolamine + H+ + Tetradecanoate (n-C14:0)  (periplasm)

60. Cardiolipin hydrolase (periplasm, n-C14:0) (CLPNH140pp)
   Cardiolipin (tetratetradecanoyl, n-C14:0) + H2O -> H+ + 1,2-ditetradecanoyl-sn-glycerol 3-phosphate + Phosphatidylglycerol (ditetradecanoyl, n-C14:0)  (periplasm)

61. Phosphatidate phosphatase (periplasmic, n-C14:0) (PAPA140pp)
   H2O + 1,2-ditetradecanoyl-sn-glycerol 3-phosphate -> 1,2-Diacyl-sn-glycerol (ditetradecanoyl, n-C14:0) + Phosphate  (periplasm)

62. Cardiolipin synthase (periplasmic, n-C14:0) (CLPNS140pp)
   2 Phosphatidylglycerol (ditetradecanoyl, n-C14:0) <-> Cardiolipin (tetratetradecanoyl, n-C14:0) + Glycerol  (periplasm)

63. Phospholipase A1 (phosphatidylglycerol, n-C14:0) (periplasm) (PLIPA1G140pp)
   H2O + Phosphatidylglycerol (ditetradecanoyl, n-C14:0) -> 2-Acyl-sn-glycero-3-phosphoglycerol (n-C14:0) + H+ + Tetradecanoate (n-C14:0)  (periplasm)